EMBL GEMs Actinomyces vulturis VUL7: Reactions with no subsystem
Organism: Actinomyces vulturis VUL7
8 reactions and 5 genes.

reaction | equation | compartment | EC | gene rule | PMID
Glutathione peroxidase | Oxidized glutathione + 2 H2O ⇌ 2 Reduced glutathione + Hydrogen peroxide | extracellular space | - | WP_067780996.1 | -
2-hydroxyhepta-2,4-diene-1,7-dioate isomerase | 2-Hydroxyhepta-2-4-dienedioate ⇌ 2-Oxohept-3-ene-1,7-dioate | cytosol | - | - | -
Acetohydroxy acid isomeroreductase | (S)-2-Acetolactate + H+ + NADPH → (R)-2,3-Dihydroxy-3-methylbutanoate + NADP+ | cytosol | 1.1.1.86 | WP_083090447.1 | -
Nicotinate phosphoribosyltransferase | Nicotinate D-ribonucleotide + Diphosphate ⇌ H+ + Nicotinate + 5-Phospho-alpha-D-ribose 1-diphosphate | cytosol | - | WP_067781269.1 | -
Phosphoglycerate kinase | 3-Phospho-D-glyceroyl phosphate + ADP ⇌ 3-Phospho-D-glycerate + ATP | cytosol | - | WP_067782421.1 | -
Phosphoglycerate mutase | 3-Phospho-D-glycerate ⇌ D-Glycerate 2-phosphate | cytosol | 5.4.2.12 | WP_067782734.1 | -
SCYSSL | 2 Reduced glutathione + S-Sulfo-L-cysteine ⇌ L-Cysteine + Oxidized glutathione + H+ + Sulfite | cytosol | - | - | -
Biomass reaction | 0.000215957 10-Formyltetrahydrofolate + 0.497466 L-Alanine + 0.000215957 S-Adenosyl-L-methionine + 0.286451 L-Arginine + 0.233442 L-Asparagine + 0.233442 L-Aspartate + 52.4155 ATP + 0.00504062 Calcium + 0.00504062 Chloride + 0.000557809 CoA + 9.68419e-05 Co2+ + 0.129292 CTP + 0.000686609 Cu2+ + 0.0886878 L-Cysteine + 0.0253397 DATP + 0.0261638 DCTP + 0.0261638 DGTP + 0.0253397 DTTP + 0.000215957 FAD + 0.00650293 Fe2+ + 0.00756142 Fe3+ + 0.254849 L-Glutamine + 0.254849 L-Glutamate + 0.59329 Glycine + 0.208303 GTP + 47.0666 H2O + 0.0917461 L-Histidine + 0.281354 L-Isoleucine + 0.189029 Potassium + 0.436303 L-Leucine + 0.332324 L-Lysine + 0.148832 L-Methionine + 0.00840103 Magnesium + 0.000215957 5,10-Methylenetetrahydrofolate + 0.000669178 Mn2+ + 9.68419e-05 Menaquinol 8 + 0.00177318 NAD+ + 0.000432883 NADP+ + 0.179414 L-Phenylalanine + 0.214074 L-Proline + 0.000215957 Pyridoxal 5'-phosphate + 0.000215957 Riboflavin + 0.208977 L-Serine + 0.004201 Sulfate + 0.000215957 5,6,7,8-Tetrahydrofolate + 0.000215957 Thiamine diphosphate + 0.245675 L-Threonine + 0.0550478 L-Tryptophan + 0.133541 L-Tyrosine + 0.0968419 Undecaprenyl-diphospho-N-acetylmuramoyl-(N-acetylglucosamine)-L-ala-D-glu-meso-2,6-diaminopimeloyl-D-ala-D-ala + 0.139553 UTP + 0.409798 L-Valine + 0.000330231 Zinc → 52.2462 ADP + 52.2462 H+ + 52.242 Phosphate + 0.749462 Diphosphate | cytosol | - | - | -

Genes: WP_067780996.1, WP_083090447.1, WP_067781269.1, WP_067782421.1, WP_067782734.1